EMBL GEMs Paenirhodobacter enshiensis DW2 9: genome-scale metabolic model of Paenirhodobacter enshiensis DW2 9
Built automatically with CarveMe from the RefSeq genome (Machado et al. 2018, PMID 30192979).

The model has 1683 reactions, 1178 metabolites and 814 genes. Metabolites by compartment: cytosol 812, periplasm 200, extracellular space 166.
The model file names no subsystems; reactions are grouped by the subsystem or pathway that their identifiers have in BiGG, VMH, KEGG or MetaCyc, so a group may be only a fragment of its pathway.

Subsystems (reactions, genes):
- Exchange and demand reactions: 166, 0
- Transport, Inner Membrane: 129, 106
- Cofactor and Prosthetic Group Biosynthesis: 127, 101
- Glycerophospholipid metabolism: 111, 16
- Cell Envelope Biosynthesis: 111, 40
- Nucleotide Salvage Pathway: 99, 60
- Transport, Outer Membrane Porin: 84, 5
- Alternate Carbon Metabolism: 83, 60
- Transport: 69, 69
- Membrane Lipid Metabolism: 50, 26
- Inorganic Ion Transport and Metabolism: 50, 40
- Arginine and proline metabolism: 32, 28
- Transport, extracellular: 28, 13
- Oxidative Phosphorylation: 28, 27
- Murein Recycling: 25, 18
- Glycolysis / Gluconeogenesis: 24, 24
- Transport, Outer Membrane: 20, 8
- Purine and Pyrimidine Biosynthesis: 20, 18
- Methionine Metabolism: 20, 10
- Tyrosine, Tryptophan, and Phenylalanine Metabolism: 20, 24
- Valine, leucine, and isoleucine metabolism: 16, 12
- Reactions with no subsystem: 15, 13
- Aromatic Compounds Degradation, B Ketoadipate pathway: 13, 12
- Folate Metabolism: 13, 10
- Pentose phosphate pathway: 13, 11
- Citric Acid Cycle: 12, 13
- Histidine metabolism: 12, 14
- Threonine and Lysine Metabolism: 12, 16
- Lipopolysaccharide Biosynthesis / Recycling: 11, 10
- Murein Biosynthesis: 11, 10
- PHAs Metabolism: 10, 1
- Pyruvate metabolism: 10, 8
- Cysteine Metabolism: 10, 15
- Amino acids and related molecules: 9, 7
- Carbohydrates and related molecules: 8, 6
- Nitrogen metabolism: 8, 9
- Aromatic Compound degradation: 8, 1
- 4 hydroxyphenylacetate catabolism: 7, 4
- Vitamins and Cofactor Biosynthesis: 7, 5
- Phosphate and sulfur: 7, 1
- Nucleotides and nucleic acids: 6, 5
- Alanine and Aspartate Metabolism: 6, 12
- Sulfur metabolism: 6, 5
- Lysine metabolism: 6, 7
- Glycine and Serine Metabolism: 6, 6
- Anaplerotic Reactions: 6, 9
- Methylglyoxal Metabolism: 5, 4
- Polyprenyl Metabolism: 5, 2
- Fatty acid activation: 5, 2
- NAD Metabolism: 5, 2
- Amino Acid Metabolism: 4, 4
- Valine, leucine and isoleucine degradation: 4, 3
- Fatty Acid Metabolism: 4, 0
- Galactose metabolism: 4, 0
- Aromatic Acid Breakdown: 3, 4
- Fatty Acid Degradation: 3, 3
- Riboflavin metabolism: 3, 5
- Nucleotide Metabolism: 3, 4
- TCA cycle: 3, 2
- Other Amino Acid Metabolism: 3, 5
- Membrane bioenergetics: 3, 1
- Pyrimidine catabolism: 3, 2
- Energy Metabolism: 3, 4
- Central Metabolism: 3, 3
- Glycine, serine, alanine, and threonine metabolism: 3, 4
- Pyrimidine metabolism: 3, 2
- Tyrosine metabolism: 2, 1
- Propanoate metabolism: 2, 2
- Nucleotides: 2, 2
- Glycerolipid metabolism: 2, 3
- Glycine, serine and threonine metabolism: 2, 3
- Alternate Carbon and Nitrogen source, Amines and Polyamines Metabolism: 2, 3
- Starch and sucrose metabolism: 2, 1
- Butanoate metabolism: 2, 2
- Aromatic Compounds Degradation, Toluene Pathway: 2, 2
- Purine metabolism: 2, 1
- Folate biosynthesis: 2, 1
- Fructose and mannose metabolism: 2, 1
- Glutamate metabolism: 2, 8
- Glyoxylate and dicarboxylate metabolism: 2, 3
- Glyoxylate Metabolism: 2, 2
- Putative Transporters: 2, 1
- Biomass and maintenance functions: 2, 2
- Respiration: 2, 2
- Benzoate degradation: 1, 2
- Urea cycle and metabolism of amino groups: 1, 1
- Carbohydrate Metabolism: 1, 0
- Lipids: 1, 1
- Coenzymes and prosthetic groups: 1, 1
- Purine metabolism (De novo): 1, 2
- Stickland Reaction: 1, 1
- Redox Metabolism: 1, 1
- beta-Alanine metabolism: 1, 0
- Cellulose Metabolism: 1, 1
- One carbon pool by folate: 1, 2
- Membrane Metabolism: 1, 0
- Calvin cycle/Pentose phosphate pathway: 1, 1
- Channel-type facilitator: 1, 2
- Photosynthesis: 1, 1
- Inositol phosphate metabolism: 1, 1
- 1 2 Propanediol Catabolism: 1, 0
- Other: 1, 0
- Nitrite metabolism: 1, 1
- Glutathione metabolism: 1, 1
- Vitamin B6 metabolism: 1, 1
- Pentose and glucuronate interconversions: 1, 0
- Alanine, aspartate and glutamate metabolism: 1, 2
- Oxidoreduction of electron transfer metabolites: 1, 1
- SUCC transport: 1, 1
- Lipopolysaccharide biosynthesis: 1, 0
- Cofactor and Prosthetic Group Metabolism: 1, 3
- ATP-driven transport: 1, 5
- Tryptophan metabolism: 1, 4
- UREA CYCLE: 1, 3
- Transport, ABC system: 1, 5

Biomass reaction Biomass reaction: 0.000215957 10-Formyltetrahydrofolate + 0.497466 L-Alanine + 0.000215957 S-Adenosyl-L-methionine + 0.286451 L-Arginine + 0.233442 L-Asparagine + 0.233442 L-Aspartate + 52.4155 ATP + 0.00504062 Calcium + 0.00504062 Chloride + 0.000557809 Coenzyme A + 9.68419e-05 Co2+ + 0.129292 CTP + 0.000686609 Cu2+ + 0.0886878 L-Cysteine + 0.0253397 DATP + 0.0261638 DCTP + 0.0261638 DGTP + 0.0253397 DTTP + 0.000215957 Flavin adenine dinucleotide oxidized + 0.00650293 Fe2+ + 0.00756142 Fe3+ + 0.254849 L-Glutamine + 0.254849 L-Glutamate + 0.59329 Glycine + 0.208303 GTP + 47.0666 H2O + 0.0917461 L-Histidine + 0.281354 L-Isoleucine + 0.189029 Potassium + 0.436303 L-Leucine + 0.332324 L-Lysine + 0.148832 L-Methionine + 0.00840103 Magnesium + 0.000215957 5,10-Methylenetetrahydrofolate + 0.000669178 Mn2+ + 9.68419e-05 Menaquinol 8 + 0.00177318 Nicotinamide adenine dinucleotide + 0.000432883 Nicotinamide adenine dinucleotide phosphate + 0.179414 L-Phenylalanine + 0.214074 L-Proline + 0.000215957 Pyridoxal 5'-phosphate + 0.000215957 Riboflavin + 0.208977 L-Serine + 0.004201 Sulfate + 0.000215957 5,6,7,8-Tetrahydrofolate + 0.000215957 Thiamine diphosphate + 0.245675 L-Threonine + 0.0550478 L-Tryptophan + 0.133541 L-Tyrosine + 0.0968419 Undecaprenyl-diphospho-N-acetylmuramoyl-(N-acetylglucosamine)-L-ala-D-glu-meso-2,6-diaminopimeloyl-D-ala-D-ala + 0.139553 UTP + 0.409798 L-Valine + 0.000330231 Zinc => 52.2462 ADP + 52.2462 H+ + 52.242 Phosphate + 0.749462 Diphosphate